EMBL GEMs Azospirillum brasilense Sp 7: Valine, leucine, and isoleucine metabolism
Organism: Azospirillum brasilense Sp 7
21 reactions and 22 genes.
The model file names no subsystems; reactions are grouped by the subsystem or pathway that their identifiers have in BiGG, VMH, KEGG or MetaCyc, so a group may be only a fragment of its pathway.

reaction | equation | compartment | EC | gene rule | PMID
3-hydroxyisobutyryl-CoA hydrolase | H2O + (S)-3-Hydroxyisobutyryl-CoA => CoA + H+ + 3-Hydroxy-2-methylpropanoate | cytosol | 3.1.2.4 | OH82_RS24940 | -
3-hydroxyisobutyrate dehydrogenase | NAD+ + 3-Hydroxy-2-methylpropanoate => H+ + NADH + (S)-Methylmalonate semialdehyde | cytosol | 1.1.1.35 | mmsB | -
Acetolactate synthase | H+ + 2 Pyruvate => (S)-2-Acetolactate + CO2 | cytosol | 2.2.1.6 | OH82_RS07055 or (OH82_RS06315 and ilvN) | -
Ketol-acid reductoisomerase (2,3-dihydroxy-3-methylbutanoate) | (R)-2,3-Dihydroxy-3-methylbutanoate + NADP+ <=> (S)-2-Acetolactate + H+ + NADPH | cytosol | 1.1.1.86 | ilvC | -
Acyl CoA dehydrogenase  isobutyryl CoA | O2 + 2 Isobutyryl-CoA => 2 H2O + 2 2-Methylprop-2-enoyl-CoA | cytosol | 1.3.99.2 | OH82_RS07580 | -
Dihydroxy-acid dehydratase (2,3-dihydroxy-3-methylbutanoate) | (R)-2,3-Dihydroxy-3-methylbutanoate => 3-Methyl-2-oxobutanoate + H2O | cytosol | 4.2.1.9 | OH82_RS13565 or ilvD or OH82_RS31620 | -
2-isopropylmalate synthase | 3-Methyl-2-oxobutanoate + Acetyl-CoA + H2O => 3-Carboxy-3-hydroxy-4-methylpentanoate + CoA + H+ | cytosol | 2.3.3.13 | cimA or leuA | -
2-isopropylmalate hydratase | 2-Isopropylmaleate + H2O <=> 3-Carboxy-3-hydroxy-4-methylpentanoate | cytosol | 4.2.1.33 | leuC or (leuC and leuD) | -
Valine dehydrogenase | H2O + NAD+ + L-Valine <=> 3-Methyl-2-oxobutanoate + H+ + NADH + Ammonium | cytosol | 1.4.1.23, 1.4.1.9 | OH82_RS08080 | -
Valine transaminase | 2-Oxoglutarate + L-Valine <=> 3-Methyl-2-oxobutanoate + L-Glutamate | cytosol | 2.6.1.6 | OH82_RS14815 or OH82_RS28965 or WP_059399582.1 | -
Isoleucine transaminase | 2-Oxoglutarate + L-Isoleucine <=> (S)-3-Methyl-2-oxopentanoate + L-Glutamate | cytosol | 2.6.1.42 | OH82_RS14815 or OH82_RS28965 or WP_059399582.1 | -
Leucine transaminase | 2-Oxoglutarate + L-Leucine <=> 4-Methyl-2-oxopentanoate + L-Glutamate | cytosol | 2.6.1.67 | OH82_RS14815 or WP_059399582.1 | -
Leucine transaminase (irreversible) | 4-Methyl-2-oxopentanoate + L-Glutamate => 2-Oxoglutarate + L-Leucine | cytosol | 2.6.1.67 | OH82_RS14815 or OH82_RS28965 | -
L leucine dehydrogenase | H2O + L-Leucine + NAD+ <=> 4-Methyl-2-oxopentanoate + H+ + NADH + Ammonium | cytosol | 1.4.1.9 | OH82_RS08080 | -
3-isopropylmalate dehydrogenase | 3-Carboxy-2-hydroxy-4-methylpentanoate + NAD+ => 3-Carboxy-4-methyl-2-oxopentanoate + H+ + NADH | cytosol | 1.1.1.85 | leuB | -
2-Oxo-4-methyl-3-carboxypentanoate decarboxylation | 3-Carboxy-4-methyl-2-oxopentanoate + H+ => 4-Methyl-2-oxopentanoate + CO2 | cytosol | 1.1.1.85 | none (spontaneous) | -
3-isopropylmalate dehydratase | 3-Carboxy-2-hydroxy-4-methylpentanoate <=> 2-Isopropylmaleate + H2O | cytosol | 4.2.1.33 | leuC or (leuC and leuD) | -
L-threonine deaminase | L-Threonine => 2-Oxobutanoate + Ammonium | cytosol | 4.3.1.19 | OH82_RS06085 or OH82_RS27030 or OH82_RS31120 | -
2-aceto-2-hydroxybutanoate synthase | 2-Oxobutanoate + H+ + Pyruvate => (S)-2-Aceto-2-hydroxybutanoate + CO2 | cytosol | 2.2.1.6 | OH82_RS06315 and ilvN | -
Ketol-acid reductoisomerase (2-Acetolactate) | (S)-2-Aceto-2-hydroxybutanoate + H+ + NADPH <=> (R)-2,3-Dihydroxy-3-methylpentanoate + NADP+ | cytosol | 1.1.1.86 | ilvC | -
Dihydroxy-acid dehydratase (2,3-dihydroxy-3-methylpentanoate) | (R)-2,3-Dihydroxy-3-methylpentanoate => (S)-3-Methyl-2-oxopentanoate + H2O | cytosol | 4.2.1.9 | OH82_RS13565 or ilvD or OH82_RS31620 | -